One subsystem of AGORA2 Neisseria elongata subsp glycolytica ATCC 29315, a genome-scale metabolic model of Neisseria elongata subsp glycolytica ATCC 29315, version 2.01: 9 reactions and 10 genes.
Reactions are grouped by the subsystem they have in other AGORA2 strains.

1. 2-Hydroxybutyrate:NAD+ Oxidoreductase, EC 1.1.1.27
   2-Hydroxybutyrate + NAD+ <=> 2-Oxobutanoate + H+ + NADH  (cytoplasm)
   Genes: g.2182.peg.2492

2. 3-Hydroxypropionate Dehydrogenase, EC 1.1.1.59
   3-hydroxypropionate + NAD+ <=> H+ + 3-oxopropanoate + NADH  (cytoplasm)
   Genes: g.2182.peg.2147

3. 3-Oxopropanoate:NADP+ oxidoreductase (decarboxylating, CoA-acetylating)
   CoA + 3-oxopropanoate + NADP+ <=> H+ + Malonyl-CoA + NADPH  (cytoplasm)
   Genes: g.2182.peg.1051

4. Malonyl CoA pyruvate carboxytransferase
   Malonyl-CoA + Pyruvate <=> Acetyl-CoA + Oxaloacetate  (cytoplasm)
   Genes: g.2182.peg.2290

5. S 2 Methyl 3 oxopropanoyl CoA pyruvate carboxyltransferase
   (S)-methylmalonyl-CoA(5-) + Pyruvate <=> Oxaloacetate + Propanoyl-CoA  (cytoplasm)
   Genes: g.2182.peg.2290

6. Phosphate acetyltransferase, EC 2.3.1.8
   phosphate + Propanoyl-CoA => CoA + Propanoyl phosphate  (cytoplasm)
   Genes: g.2182.peg.359 or g.2182.peg.485

7. Propionate kinase, EC 2.7.2.1
   ADP + Propanoyl phosphate <=> ATP + Propionate  (cytoplasm)
   Genes: g.2182.peg.1041

8. Acetoacetyl Coenzyme A:Acetate Coa-Transferase, EC 6.2.1.16
   Acetoacetate + ATP + CoA => Acetoacetyl-CoA + AMP + Diphosphate  (cytoplasm)
   Genes: (g.2182.peg.1271 or g.2182.peg.2274) and unknown gene

9. (S)-Methylmalonyl-CoA hydrolase
   H2O + (S)-methylmalonyl-CoA(5-) <=> Methylmalonate + CoA + H+  (cytoplasm)
   Genes: g.2182.peg.1639

Genes: g.2182.peg.2492, g.2182.peg.2147, g.2182.peg.1271, g.2182.peg.2274, g.2182.peg.2290, g.2182.peg.1639, g.2182.peg.1051, g.2182.peg.1041, g.2182.peg.359, g.2182.peg.485

Subsystem: Propanoate metabolism